# RNA processing > pre-mRNA splicing > spliceosome assembly and disassembly > Intron-Lariat Spliceosome (ILS) complex > component STIPL

Organism: Trifolium pratense
Source: MapMan bin assignment (PLAZA 5.0)

Genes assigned to this bin (5):
TPR.G2005 TPR.G27642 TPR.G29541 TPR.G6614 TPR.G9789

Identifier: 16.2.7.3.2
Parent bin: RNA processing > pre-mRNA splicing > spliceosome assembly and disassembly > Intron-Lariat Spliceosome (ILS) complex
